One subsystem of AGORA2 Varibaculum cambriense DNF00696, a genome-scale metabolic model of Varibaculum cambriense DNF00696, version 2.01: 4 reactions and 4 genes.

1. Adenine Phosphoribosyltransferase, EC 2.4.2.7, 2.4.2.8
   Adenine + 5-Phospho-alpha-D-ribose 1-diphosphate → AMP + Diphosphate  (cytosol)
   Genes: Varibaculum_cambriense_DNF00696__.RAST.CDS.1415

2. Guanine Phosphoribosyltransferase, EC 2.4.2.22, 2.4.2.7, 2.4.2.8
   Guanine + 5-Phospho-alpha-D-ribose 1-diphosphate → GMP + Diphosphate  (cytosol)
   Genes: Varibaculum_cambriense_DNF00696__.RAST.CDS.754 or Varibaculum_cambriense_DNF00696__.RAST.CDS.916

3. Hypoxanthine Phosphoribosyltransferase (Hypoxanthine), EC 2.4.2.8
   Hypoxanthine + 5-Phospho-alpha-D-ribose 1-diphosphate → IMP + Diphosphate  (cytosol)
   Genes: Varibaculum_cambriense_DNF00696__.RAST.CDS.754

4. uracil phosphoribosyltransferase, EC 2.4.2.9
   5-Phospho-alpha-D-ribose 1-diphosphate + uracil → Diphosphate + UMP  (cytosol)
   Genes: Varibaculum_cambriense_DNF00696__.RAST.CDS.1609 and unknown gene

Genes: Varibaculum_cambriense_DNF00696__.RAST.CDS.1415, Varibaculum_cambriense_DNF00696__.RAST.CDS.754, Varibaculum_cambriense_DNF00696__.RAST.CDS.916, Varibaculum_cambriense_DNF00696__.RAST.CDS.1609

Subsystem: Nucleotide salvage pathway